Organism: Ruania alkalisoli RN3S43, genome GCF_014960965.1 (Actinomycetota); 11 of 11 orthologous groups of one pathway present.

- MurA, UDP-N-acetylglucosamine enolpyruvyl transferase (COG0766; EC 2.5.1.7): IM660_RS12440 (WP_193495919.1, 437 aa), IM660_RS14680 (WP_193496593.1, 516 aa)
- MurB, UDP-N-acetylmuramate dehydrogenase (COG0812; 1.3.1.98): IM660_RS15380 (WP_193496699.1, 361 aa)
- MurC, UDP-N-acetylmuramate-alanine ligase (COG0773; EC 6.3.2.8): IM660_RS07935 (WP_193498792.1, 451 aa)
- MurD, UDP-N-acetylmuramoylalanine-D-glutamate ligase (COG0771; EC 6.3.2.9): IM660_RS07920 (WP_193498790.1, 499 aa)
- MurE, UDP-N-acetylmuramyl tripeptide synthase (COG0769; EC 6.3.2.13): IM660_RS07905 (WP_193498787.1, 531 aa)
- MurF, UDP-N-acetylmuramyl pentapeptide synthase (COG0770; EC 6.3.2.10): IM660_RS07910 (WP_193498788.1, 482 aa)
- Rfe, UDP-N-acetylmuramyl pentapeptide phosphotransferase/UDP-N-acetylglucosamine-1-phosphate transferase (COG0472; EC 2.7.8.13): IM660_RS07915 (WP_193498789.1, 360 aa), IM660_RS13390 (WP_193496195.1, 373 aa)
- MurG, UDP-N-acetylglucosamine:LPS N-acetylglucosamine transferase (COG0707; EC 2.4.1.227): IM660_RS07930 (WP_246465211.1, 375 aa)
- MurI, Glutamate racemase (COG0796; EC 5.1.1.3): IM660_RS06475 (WP_246465182.1, 278 aa)
- DdlA, D-alanine-D-alanine ligase (COG1181; EC 6.3.2.4): IM660_RS12400 (WP_193495905.1, 371 aa), IM660_RS19660 (WP_193497426.1, 318 aa)
- Alr, Alanine racemase (COG0787; EC 5.1.1.1): IM660_RS15025 (WP_193496652.1, 379 aa)

Pathway or system: Mureine biosynthesis.
